L-tyrosine biosynthesis in Nesterenkonia sphaerica

Class: Amino-acid biosynthesis. Proteins placed by automatic annotation (unreviewed entries).

Sub-pathway: (4-hydroxyphenyl)pyruvate from prephenate (NAD(+) route)
Step 1 of 1: prephenate dehydrogenase (EC 1.3.1.12). Genes: FEF27_11100 (A0A5R9A591)
  prephenate + NAD(+) = 3-(4-hydroxyphenyl)pyruvate + CO2 + NADH [RHEA:13869]
